Myo-inositol degradation into D-glucuronate in Capsicum baccatum

Class: Polyol metabolism. Proteins placed by automatic annotation (unreviewed entries).

Sub-pathway: D-glucuronate from myo-inositol
Step 1 of 1: inositol oxygenase (EC 1.13.99.1). Genes: CQW23_29132 (A0A2G2VII5), CQW23_15221 (A0A2G2WLD0), CQW23_06600 (A0A2G2X3S0)
  myo-inositol + O2 = D-glucuronate + H2O + H(+) [RHEA:23696]
